Ribosome 30S subunit in Virgibacillus halodenitrificans Bac324

Genome GCF_003667805.1 (Bacilli); 21 of 21 orthologous groups present.

- RpsA, Ribosomal protein S1 (COG0539): D9778_RS05530 (WP_019378359.1, 378 aa), D9778_RS21215 (WP_121616804.1, 293 aa)
- RpsB, Ribosomal protein S2 (COG0052): D9778_RS04570 (WP_019375726.1, 251 aa)
- RpsC, Ribosomal protein S3 (COG0092): D9778_RS15055 (WP_019375528.1, 213 aa)
- RpsD, Ribosomal protein S4 or related protein (COG0522): D9778_RS07580 (WP_019378152.1, 200 aa)
- RpsE, Ribosomal protein S5 (COG0098): D9778_RS15000 (WP_019375517.1, 167 aa)
- RpsF, Ribosomal protein S6 (COG0360): D9778_RS15895 (WP_019375777.1, 96 aa)
- RpsG, Ribosomal protein S7 (COG0049): D9778_RS15105 (WP_019375538.1, 156 aa)
- RpsH, Ribosomal protein S8 (COG0096): D9778_RS15015 (WP_040953951.1, 132 aa)
- RpsI, Ribosomal protein S9 (COG0103): D9778_RS14915 (WP_019375502.1, 130 aa)
- RpsJ, Ribosomal protein S10 (COG0051): D9778_RS15090 (WP_019375535.1, 102 aa)
- RpsK, Ribosomal protein S11 (COG0100): D9778_RS14955 (WP_019375510.1, 130 aa)
- RpsL, Ribosomal protein S12 (COG0048): D9778_RS15110 (WP_019375539.1, 138 aa)
- RpsM, Ribosomal protein S13 (COG0099): D9778_RS14960 (WP_019375511.1, 121 aa)
- RpsN, Ribosomal protein S14 (COG0199): D9778_RS15020 (WP_019375521.1, 61 aa)
- RpsO, Ribosomal protein S15P/S13E (COG0184): D9778_RS04660 (WP_019375744.1, 89 aa)
- RpsP, Ribosomal protein S16 (COG0228): D9778_RS04300 (WP_019376496.1, 89 aa)
- RpsQ, Ribosomal protein S17 (COG0186): D9778_RS15040 (WP_019375525.1, 87 aa)
- RpsR, Ribosomal protein S18 (COG0238): D9778_RS15905 (WP_019375779.1, 76 aa)
- RpsS, Ribosomal protein S19 (COG0185): D9778_RS15065 (WP_019375530.1, 92 aa)
- RpsT, Ribosomal protein S20 (COG0268): D9778_RS06480 (WP_121615066.1, 88 aa)
- RpsU, Ribosomal protein S21 (COG0828): D9778_RS06410 (WP_019377991.1, 58 aa)
